Peptidyl-diphthamide biosynthesis in Methanothrix harundinacea 6Ac

Class: Protein modification. Proteins placed by automatic annotation (unreviewed entries).

Member: diphthine synthase (EC 2.1.1.98). Genes: dphB (Mhar_0531, G7WN57)
  2-[(3S)-amino-3-carboxypropyl]-L-histidyl-[translation elongation factor 2] + 3 S-adenosyl-L-methionine = diphthine-[translation elongation factor 2] + 3 S-adenosyl-L-homocysteine + 3 H(+) [RHEA:36415]
Member: 2-(3-amino-3-carboxypropyl)histidine synthase (EC 2.5.1.108). Genes: Mhar_0746 (G7WKT6)
  L-histidyl-[translation elongation factor 2] + S-adenosyl-L-methionine = 2-[(3S)-amino-3-carboxypropyl]-L-histidyl-[translation elongation factor 2] + S-methyl-5'-thioadenosine + H(+) [RHEA:36783]
